Clusters of the STRING functional association network
Organism: Babesia bigemina

Mixed, incl. Lysosomal transport, and Galactose oxidase, central domain: BBBOND_0104300, BBBOND_0103380, BBBOND_0107950, BBBOND_0102040, BBBOND_0312000, BBBOND_0404830, BBBOND_0204730, BBBOND_0313610
Small-subunit processome, and Exosome (RNase complex): BBBOND_0103340, BBBOND_0101420, BBBOND_0103230, BBBOND_0103720, BBBOND_0104120, BBBOND_0104620, BBBOND_0106200, BBBOND_0105170, BBBOND_0100660, BBBOND_0100860, BBBOND_0107760, BBBOND_0108510, BBBOND_0103510, BBBOND_0108910, BBBOND_0105860, BBBOND_0203530, BBBOND_0200840, BBBOND_0209210, BBBOND_0209760, BBBOND_0211650, BBBOND_0210645, BBBOND_0205650, BBBOND_0107970, BBBOND_0300880, BBBOND_0303700, BBBOND_0303850, BBBOND_0308000, BBBOND_0307120, BBBOND_0106340, BBBOND_0311010, BBBOND_0312390, BBBOND_0207790, BBBOND_0313040, BBBOND_0311710, BBBOND_0208280, BBBOND_0108580, BBBOND_0307260, BBBOND_0400930, BBBOND_0313500, BBBOND_0209820, BBBOND_0209870, BBBOND_0402255, BBBOND_0211310, BBBOND_0401250, BBBOND_0310200, BBBOND_0300290, BBBOND_0202720, BBBOND_0203320, BBBOND_0208740, BBBOND_0311170, BBBOND_0402520, BBBOND_0403970, BBBOND_0310680, BBBOND_0401570, BBBOND_0404570
Small-subunit processome, and rRNA processing in the nucleus and cytosol: BBBOND_0103340, BBBOND_0103230, BBBOND_0103720, BBBOND_0104120, BBBOND_0105170, BBBOND_0100660, BBBOND_0100860, BBBOND_0107760, BBBOND_0108510, BBBOND_0103510, BBBOND_0108910, BBBOND_0203530, BBBOND_0200840, BBBOND_0209210, BBBOND_0209760, BBBOND_0205650, BBBOND_0107970, BBBOND_0300880, BBBOND_0303700, BBBOND_0303850, BBBOND_0308000, BBBOND_0106340, BBBOND_0311010, BBBOND_0312390, BBBOND_0313040, BBBOND_0311710, BBBOND_0208280, BBBOND_0108580, BBBOND_0307260, BBBOND_0400930, BBBOND_0313500, BBBOND_0209820, BBBOND_0209870, BBBOND_0402255, BBBOND_0211310, BBBOND_0401250, BBBOND_0310200, BBBOND_0300290, BBBOND_0202720, BBBOND_0402520, BBBOND_0310680, BBBOND_0401570, BBBOND_0404570
Ceramide metabolic process, and Cilium: BBBOND_0201540, BBBOND_0107670, BBBOND_0208810, BBBOND_0308960, BBBOND_0310420, BBBOND_0306040
Mostly uncharacterized, incl. CS domain, and Thioredoxin-like superfamily: BBBOND_0206190, BBBOND_0302100, BBBOND_0304940, BBBOND_0303420, BBBOND_0309540, BBBOND_0301960, BBBOND_0104240, BBBOND_0206420, BBBOND_0311640, BBBOND_0111180, BBBOND_0402840, BBBOND_0206280, BBBOND_0306230, BBBOND_0306430, BBBOND_0313170, BBBOND_0401970, BBBOND_0403480
Mostly uncharacterized, incl. Thioredoxin-like superfamily: BBBOND_0302100, BBBOND_0303420, BBBOND_0309540, BBBOND_0301960, BBBOND_0104240, BBBOND_0206420, BBBOND_0111180, BBBOND_0402840, BBBOND_0306230, BBBOND_0306430, BBBOND_0313170, BBBOND_0403480
Small-subunit processome, and Regulation of transcription by RNA polymerase I: BBBOND_0103340, BBBOND_0103230, BBBOND_0103720, BBBOND_0104120, BBBOND_0105170, BBBOND_0100660, BBBOND_0100860, BBBOND_0107760, BBBOND_0103510, BBBOND_0108910, BBBOND_0203530, BBBOND_0200840, BBBOND_0209210, BBBOND_0209760, BBBOND_0107970, BBBOND_0300880, BBBOND_0303700, BBBOND_0308000, BBBOND_0106340, BBBOND_0311010, BBBOND_0312390, BBBOND_0313040, BBBOND_0311710, BBBOND_0208280, BBBOND_0108580, BBBOND_0400930, BBBOND_0313500, BBBOND_0209870, BBBOND_0402255, BBBOND_0211310, BBBOND_0310200, BBBOND_0300290, BBBOND_0202720, BBBOND_0402520, BBBOND_0310680, BBBOND_0404570
Small-subunit processome, and Regulation of transcription by RNA polymerase I: BBBOND_0103340, BBBOND_0103230, BBBOND_0103720, BBBOND_0104120, BBBOND_0105170, BBBOND_0100660, BBBOND_0100860, BBBOND_0107760, BBBOND_0103510, BBBOND_0108910, BBBOND_0203530, BBBOND_0209210, BBBOND_0209760, BBBOND_0303700, BBBOND_0308000, BBBOND_0311010, BBBOND_0312390, BBBOND_0313040, BBBOND_0311710, BBBOND_0208280, BBBOND_0108580, BBBOND_0209870, BBBOND_0402255, BBBOND_0211310, BBBOND_0310200, BBBOND_0300290, BBBOND_0202720, BBBOND_0402520, BBBOND_0310680, BBBOND_0404570
Small-subunit processome, and Regulation of transcription by RNA polymerase I: BBBOND_0103340, BBBOND_0103230, BBBOND_0104120, BBBOND_0105170, BBBOND_0100660, BBBOND_0100860, BBBOND_0107760, BBBOND_0103510, BBBOND_0203530, BBBOND_0209210, BBBOND_0303700, BBBOND_0308000, BBBOND_0311010, BBBOND_0312390, BBBOND_0311710, BBBOND_0208280, BBBOND_0108580, BBBOND_0209870, BBBOND_0211310, BBBOND_0300290, BBBOND_0402520, BBBOND_0310680, BBBOND_0404570
Small-subunit processome, and Regulation of transcription by RNA polymerase I: BBBOND_0103340, BBBOND_0103230, BBBOND_0104120, BBBOND_0100660, BBBOND_0100860, BBBOND_0107760, BBBOND_0103510, BBBOND_0209210, BBBOND_0303700, BBBOND_0308000, BBBOND_0311010, BBBOND_0312390, BBBOND_0208280, BBBOND_0108580, BBBOND_0209870, BBBOND_0211310, BBBOND_0402520
90S preribosome, and Phox homology: BBBOND_0103340, BBBOND_0103230, BBBOND_0100660, BBBOND_0103510, BBBOND_0303700, BBBOND_0311010, BBBOND_0108580, BBBOND_0209870, BBBOND_0211310, BBBOND_0402520
90S preribosome: BBBOND_0103340, BBBOND_0103510, BBBOND_0311010, BBBOND_0211310, BBBOND_0402520
Mixed, incl. Phox homology, and NOP5NT (NUC127) domain: BBBOND_0103230, BBBOND_0100660, BBBOND_0303700, BBBOND_0108580, BBBOND_0209870
Mixed, incl. Box C/D RNP complex, and Quinoprotein alcohol dehydrogenase-like superfamily: BBBOND_0104120, BBBOND_0100860, BBBOND_0107760, BBBOND_0209210, BBBOND_0308000, BBBOND_0312390, BBBOND_0208280
Small-subunit processome, and Ribosomal protein S4/S9: BBBOND_0103720, BBBOND_0108910, BBBOND_0209760, BBBOND_0313040, BBBOND_0402255, BBBOND_0310200, BBBOND_0202720
tRNA surveillance, and Nuclear exosome (RNase complex): BBBOND_0101420, BBBOND_0106200, BBBOND_0105860, BBBOND_0211650, BBBOND_0210645, BBBOND_0307120, BBBOND_0311170, BBBOND_0403970
Mixed, incl. Initiation factor eIF-4 gamma, MA3, and rRNA processing: BBBOND_0104810, BBBOND_0302220, BBBOND_0208980, BBBOND_0313160, BBBOND_0210650
Mixed, incl. Ribosomal large subunit biogenesis, and RNA helicase activity: BBBOND_0101600, BBBOND_0100620, BBBOND_0104170, BBBOND_0106950, BBBOND_0107355, BBBOND_0107220, BBBOND_0103140, BBBOND_0105310, BBBOND_0105660, BBBOND_0106960, BBBOND_0203080, BBBOND_0201750, BBBOND_0108150, BBBOND_0203760, BBBOND_0203810, BBBOND_0205560, BBBOND_0207660, BBBOND_0103240, BBBOND_0103780, BBBOND_0204500, BBBOND_0209810, BBBOND_0106180, BBBOND_0107030, BBBOND_0209160, BBBOND_0201460, EIF6, BBBOND_0102760, BBBOND_0205570, BBBOND_0304700, BBBOND_0105990, BBBOND_0206820, BBBOND_0310710, BBBOND_0312190, BBBOND_0312640, BBBOND_0400430, BBBOND_0312710, BBBOND_0307060, BBBOND_0308310, BBBOND_0401300, BBBOND_0402740, BBBOND_0401840, BBBOND_0212110, BBBOND_0301530, BBBOND_0312850, BBBOND_0302930, BBBOND_0303880, BBBOND_0402220, BBBOND_0309370, BBBOND_0212120, BBBOND_0302690, BBBOND_0303490, BBBOND_0403770, BBBOND_0404610, BBBOND_0309530, BBBOND_0311380, BBBOND_0403430, BBBOND_0403630
Ribosomal large subunit biogenesis, and RNA helicase activity: BBBOND_0101600, BBBOND_0100620, BBBOND_0104170, BBBOND_0106950, BBBOND_0107220, BBBOND_0103140, BBBOND_0105310, BBBOND_0105660, BBBOND_0106960, BBBOND_0203080, BBBOND_0108150, BBBOND_0203760, BBBOND_0203810, BBBOND_0205560, BBBOND_0207660, BBBOND_0103240, BBBOND_0204500, BBBOND_0209810, BBBOND_0106180, BBBOND_0107030, BBBOND_0209160, BBBOND_0201460, EIF6, BBBOND_0102760, BBBOND_0205570, BBBOND_0105990, BBBOND_0206820, BBBOND_0310710, BBBOND_0312190, BBBOND_0312640, BBBOND_0400430, BBBOND_0312710, BBBOND_0307060, BBBOND_0308310, BBBOND_0401300, BBBOND_0402740, BBBOND_0401840, BBBOND_0212110, BBBOND_0301530, BBBOND_0312850, BBBOND_0302930, BBBOND_0303880, BBBOND_0402220, BBBOND_0309370, BBBOND_0212120, BBBOND_0302690, BBBOND_0303490, BBBOND_0403770, BBBOND_0404610, BBBOND_0309530, BBBOND_0311380, BBBOND_0403430
Ribosomal large subunit biogenesis, and ATP-dependent RNA helicase DEAD-box, conserved site: BBBOND_0101600, BBBOND_0100620, BBBOND_0104170, BBBOND_0106950, BBBOND_0107220, BBBOND_0103140, BBBOND_0105310, BBBOND_0105660, BBBOND_0106960, BBBOND_0108150, BBBOND_0203760, BBBOND_0203810, BBBOND_0205560, BBBOND_0207660, BBBOND_0103240, BBBOND_0204500, BBBOND_0209810, BBBOND_0106180, BBBOND_0209160, BBBOND_0201460, EIF6, BBBOND_0102760, BBBOND_0205570, BBBOND_0206820, BBBOND_0310710, BBBOND_0312190, BBBOND_0312640, BBBOND_0400430, BBBOND_0312710, BBBOND_0307060, BBBOND_0308310, BBBOND_0401300, BBBOND_0402740, BBBOND_0401840, BBBOND_0212110, BBBOND_0301530, BBBOND_0312850, BBBOND_0302930, BBBOND_0402220, BBBOND_0309370, BBBOND_0212120, BBBOND_0302690, BBBOND_0303490, BBBOND_0403770, BBBOND_0404610, BBBOND_0309530
Ribosomal large subunit biogenesis, and Circularly permuted (CP)-type guanine nucleotide-binding (G) domain: BBBOND_0101600, BBBOND_0100620, BBBOND_0104170, BBBOND_0106950, BBBOND_0107220, BBBOND_0105310, BBBOND_0105660, BBBOND_0106960, BBBOND_0108150, BBBOND_0203760, BBBOND_0203810, BBBOND_0205560, BBBOND_0204500, BBBOND_0209160, BBBOND_0201460, EIF6, BBBOND_0205570, BBBOND_0206820, BBBOND_0310710, BBBOND_0312640, BBBOND_0400430, BBBOND_0307060, BBBOND_0308310, BBBOND_0401300, BBBOND_0401840, BBBOND_0301530, BBBOND_0312850, BBBOND_0302930, BBBOND_0402220, BBBOND_0309370, BBBOND_0212120, BBBOND_0302690, BBBOND_0303490
Preribosome, large subunit precursor, and Brix domain: BBBOND_0100620, BBBOND_0106950, BBBOND_0107220, BBBOND_0105310, BBBOND_0105660, BBBOND_0203760, BBBOND_0203810, BBBOND_0205560, BBBOND_0201460, BBBOND_0205570, BBBOND_0312640, BBBOND_0400430, BBBOND_0307060, BBBOND_0212120, BBBOND_0302690, BBBOND_0303490
Preribosome, large subunit precursor, and Brix domain: BBBOND_0100620, BBBOND_0106950, BBBOND_0107220, BBBOND_0203760, BBBOND_0203810, BBBOND_0205560, BBBOND_0201460, BBBOND_0312640, BBBOND_0307060, BBBOND_0302690, BBBOND_0303490
Preribosome, large subunit precursor, and Brix domain: BBBOND_0100620, BBBOND_0106950, BBBOND_0203760, BBBOND_0205560, BBBOND_0201460, BBBOND_0312640
Mixed, incl. Ribosome biogenesis, and Circularly permuted (CP)-type guanine nucleotide-binding (G) domain: BBBOND_0101600, BBBOND_0106960, BBBOND_0108150, BBBOND_0204500, BBBOND_0209160, EIF6, BBBOND_0206820, BBBOND_0310710, BBBOND_0308310, BBBOND_0401300, BBBOND_0401840, BBBOND_0301530, BBBOND_0312850, BBBOND_0302930, BBBOND_0402220
Mixed, incl. Circularly permuted (CP)-type guanine nucleotide-binding (G) domain, and Ribosomal large subunit binding: BBBOND_0101600, BBBOND_0106960, BBBOND_0108150, BBBOND_0209160, EIF6, BBBOND_0401300, BBBOND_0401840, BBBOND_0301530, BBBOND_0302930, BBBOND_0402220
Mixed, incl. Ribosomal protein L23, and Ribosomal protein S8e: EIF6, BBBOND_0401300, BBBOND_0301530, BBBOND_0302930, BBBOND_0402220
Ribosome biogenesis: BBBOND_0204500, BBBOND_0206820, BBBOND_0310710, BBBOND_0308310, BBBOND_0312850
Mixed, incl. ATP-dependent RNA helicase DEAD-box, conserved site, and Noc complex: BBBOND_0103140, BBBOND_0207660, BBBOND_0103240, BBBOND_0209810, BBBOND_0106180, BBBOND_0102760, BBBOND_0312190, BBBOND_0402740, BBBOND_0212110, BBBOND_0403770, BBBOND_0404610, BBBOND_0309530
Mixed, incl. Noc complex, and CBF/Mak21 family: BBBOND_0103140, BBBOND_0209810, BBBOND_0106180, BBBOND_0402740, BBBOND_0212110, BBBOND_0403770
Telomere Extension By Telomerase, and Gar1/Naf1 RNA binding region: BBBOND_0108250, BBBOND_0204210, BBBOND_0104780, BBBOND_0106680, BBBOND_0209130, BBBOND_0308700, BBBOND_0202120, BBBOND_0405920, BBBOND_0302740, BBBOND_0400610
Telomere Extension By Telomerase: BBBOND_0108250, BBBOND_0204210, BBBOND_0308700, BBBOND_0202120, BBBOND_0400610
tRNA aminoacylation, and tRNA threonylcarbamoyladenosine modification: BBBOND_0101000, BBBOND_0102100, BBBOND_0104500, BBBOND_0107390, BBBOND_0100960, BBBOND_0108340, BBBOND_0108700, BBBOND_0204860, BBBOND_0200990, BBBOND_0103320, BBBOND_0208420, BBBOND_0209540, BBBOND_0204850, BBBOND_0107080, BBBOND_0212200, BBBOND_0300180, BBBOND_0210950, BBBOND_0304170, BBBOND_0305510, BBBOND_0202210, BBBOND_0307550, BBBOND_0202610, BBBOND_0103070, BBBOND_0309490, BBBOND_0310790, BBBOND_0206520, BBBOND_0207070, BBBOND_0208080, BBBOND_0312210, BBBOND_0307760, BBBOND_0211630, BBBOND_0402230, BBBOND_0402460, BBBOND_0402510, BBBOND_0405060, BBBOND_0202920, BBBOND_0203570, BBBOND_0313290, BBBOND_0303680, BBBOND_0402450, BBBOND_0306130, BBBOND_0307230, BBBOND_0404450, BBBOND_0307430, BBBOND_0405360, BBBOND_0401560, BBBOND_0404120, BBBOND_0405590, BBBOND_0309480, BBBOND_0313130, BBBOND_0313520, BBBOND_0400920, BBBOND_0402730
tRNA aminoacylation: BBBOND_0101000, BBBOND_0102100, BBBOND_0104500, BBBOND_0107390, BBBOND_0100960, BBBOND_0108340, BBBOND_0108700, BBBOND_0200990, BBBOND_0103320, BBBOND_0208420, BBBOND_0107080, BBBOND_0212200, BBBOND_0300180, BBBOND_0210950, BBBOND_0304170, BBBOND_0305510, BBBOND_0202210, BBBOND_0307550, BBBOND_0202610, BBBOND_0103070, BBBOND_0309490, BBBOND_0206520, BBBOND_0207070, BBBOND_0208080, BBBOND_0312210, BBBOND_0307760, BBBOND_0211630, BBBOND_0402230, BBBOND_0402460, BBBOND_0402510, BBBOND_0313290, BBBOND_0402450, BBBOND_0306130, BBBOND_0307230, BBBOND_0404450, BBBOND_0307430, BBBOND_0405360, BBBOND_0401560, BBBOND_0404120, BBBOND_0309480, BBBOND_0313520, BBBOND_0400920, BBBOND_0402730
tRNA aminoacylation for protein translation: BBBOND_0101000, BBBOND_0102100, BBBOND_0104500, BBBOND_0108340, BBBOND_0108700, BBBOND_0200990, BBBOND_0304170, BBBOND_0305510, BBBOND_0202210, BBBOND_0307550, BBBOND_0202610, BBBOND_0103070, BBBOND_0206520, BBBOND_0207070, BBBOND_0208080, BBBOND_0312210, BBBOND_0307760, BBBOND_0211630, BBBOND_0402230, BBBOND_0402460, BBBOND_0402510, BBBOND_0313290, BBBOND_0306130, BBBOND_0307230, BBBOND_0404450, BBBOND_0307430, BBBOND_0405360, BBBOND_0401560, BBBOND_0404120, BBBOND_0400920
Aminoacyl-tRNA synthetase: BBBOND_0101000, BBBOND_0102100, BBBOND_0104500, BBBOND_0108340, BBBOND_0108700, BBBOND_0200990, BBBOND_0304170, BBBOND_0202210, BBBOND_0307550, BBBOND_0202610, BBBOND_0206520, BBBOND_0207070, BBBOND_0208080, BBBOND_0312210, BBBOND_0307760, BBBOND_0211630, BBBOND_0402230, BBBOND_0402460, BBBOND_0307230, BBBOND_0404450, BBBOND_0405360, BBBOND_0401560, BBBOND_0404120
Selenoamino acid metabolism, and Mitochondrial tRNA aminoacylation: BBBOND_0101000, BBBOND_0102100, BBBOND_0104500, BBBOND_0108340, BBBOND_0200990, BBBOND_0307550, BBBOND_0202610, BBBOND_0207070, BBBOND_0307760, BBBOND_0211630, BBBOND_0402230, BBBOND_0402460, BBBOND_0307230, BBBOND_0404450, BBBOND_0405360, BBBOND_0404120
Selenoamino acid metabolism: BBBOND_0102100, BBBOND_0200990, BBBOND_0307550, BBBOND_0202610, BBBOND_0307760, BBBOND_0211630, BBBOND_0402230, BBBOND_0402460, BBBOND_0307230, BBBOND_0405360, BBBOND_0404120
Selenoamino acid metabolism: BBBOND_0102100, BBBOND_0307550, BBBOND_0307760, BBBOND_0402460, BBBOND_0307230, BBBOND_0404120
tRNA synthetases class I (W and Y), and tRNA synthetases class I (C) catalytic domain: BBBOND_0108700, BBBOND_0304170, BBBOND_0202210, BBBOND_0206520, BBBOND_0208080, BBBOND_0312210
